Pathway: Fructose and mannose metabolism - Mumia qirimensis
KEGG pathway mqr00051
Organism: Mumia qirimensis (Prokaryotes > Bacteria > Actinomycetota > Mumia)
Derived from the reference map by orthology, which does not show that the pathway is active here.
Only part of this genome's gene assignments is listed here.
Class: Metabolism > Carbohydrate metabolism

Reactions:
  D-Fructose 6-phosphate => D-Fructose 1,6-bisphosphate. ATP + D-Fructose 6-phosphate <=> ADP + D-Fructose 1,6-bisphosphate (R00756, EC 2.7.1.11). Catalysed by ATP-dependent phosphofructokinase / diphosphate-dependent phosphofructokinase: AB3M34_09025.
  D-Fructose 1,6-bisphosphate => D-Fructose 6-phosphate. D-Fructose 1,6-bisphosphate + H2O <=> D-Fructose 6-phosphate + Orthophosphate (R00762, EC 3.1.3.11). Catalysed by fructose-1,6-bisphosphatase II: glpX (AB3M34_05810).
  D-Fructose 6-phosphate <=> D-Fructose 1,6-bisphosphate. Diphosphate + D-Fructose 6-phosphate <=> Orthophosphate + D-Fructose 1,6-bisphosphate (R00764, EC 2.7.1.90). Catalysed by ATP-dependent phosphofructokinase / diphosphate-dependent phosphofructokinase: AB3M34_09025.
  D-Fructose 1,6-bisphosphate <=> D-Glyceraldehyde 3-phosphate. D-Fructose 1,6-bisphosphate <=> Glycerone phosphate + D-Glyceraldehyde 3-phosphate (R01068, EC 4.1.2.13). Catalysed by fructose-bisphosphate aldolase, class II: fbaA (AB3M34_02280).
  D-Glyceraldehyde 3-phosphate <=> Glycerone phosphate (R01015, EC 5.3.1.1). Catalysed by triosephosphate isomerase (TIM): tpiA (AB3M34_12155).
  D-Fructose 1-phosphate <=> Glycerone phosphate + D-Glyceraldehyde (R02568, EC 4.1.2.13). Catalysed by fructose-bisphosphate aldolase, class II: fbaA.
  L-Rhamnose <=> L-Rhamnulose (R02437, EC 5.3.1.14). Catalysed by L-rhamnose isomerase / sugar isomerase: rhaI (AB3M34_21410).
  L-Rhamnulose => L-Rhamnulose 1-phosphate. ATP + L-Rhamnulose <=> ADP + L-Rhamnulose 1-phosphate (R03014, EC 2.7.1.5). Catalysed by rhamnulokinase: AB3M34_21400.
  alpha-D-Glucose <=> D-Fructose (R00878, EC 5.3.1.5). Catalysed by xylose isomerase: xylA (AB3M34_02855).
  D-Sorbitol => alpha-D-Glucose. D-Sorbitol + Oxygen <=> alpha-D-Glucose + Hydrogen peroxide (R11620, EC 1.1.3.41). Catalysed by alditol oxidase: AB3M34_00165.
